A KEGG organism pathway
Organism: Halomonas sp. R57-5 (Prokaryotes > Bacteria > other Gammaproteobacteria > Halomonas)
The steps and any description are KEGG's general ones. This genome's genes are matched to them by orthology.

Reaction sequence 1:
Step 1: Uracil <=> 5,6-Dihydrouracil. 5,6-Dihydrouracil + NAD+ <=> Uracil + NADH + H+ (R00977, EC 1.3.1.1). Catalysed by dihydropyrimidine dehydrogenase (NAD+) subunit PreT: HALO0746; dihydropyrimidine dehydrogenase (NAD+) subunit PreA: HALO0745.
Step 2: 5,6-Dihydrouracil <=> 3-Ureidopropionate. 5,6-Dihydrouracil + H2O <=> 3-Ureidopropionate (R02269, EC 3.5.2.2). Catalysed by dihydropyrimidinase: HALO0747.
Step 3: 3-Ureidopropionate => beta-Alanine. 3-Ureidopropionate + H2O <=> beta-Alanine + CO2 + Ammonia (R00905, EC 3.5.1.6). Catalysed by beta-ureidopropionase: HALO0748; beta-ureidopropionase / N-carbamoyl-L-amino-acid hydrolase: HALO0694, HALO0710.
Step 4: New starting compound: Thymine <=> (R)-5,6-Dihydrothymine. (R)-5,6-Dihydrothymine + NAD+ <=> Thymine + NADH + H+ (R11026, EC 1.3.1.1). Catalysed by dihydropyrimidine dehydrogenase (NAD+) subunit PreT: HALO0746; dihydropyrimidine dehydrogenase (NAD+) subunit PreA: HALO0745.
Step 5: (R)-5,6-Dihydrothymine <=> (R)-3-Ureidoisobutyrate. (R)-5,6-Dihydrothymine + H2O <=> (R)-3-Ureidoisobutyrate (R03055, EC 3.5.2.2). Catalysed by dihydropyrimidinase: HALO0747.
Step 6: (R)-3-Ureidoisobutyrate => (R)-3-Amino-2-methylpropanoate. (R)-3-Ureidoisobutyrate + H2O <=> (R)-3-Amino-2-methylpropanoate + CO2 + Ammonia (R04666, EC 3.5.1.6). Catalysed by beta-ureidopropionase: HALO0748; beta-ureidopropionase / N-carbamoyl-L-amino-acid hydrolase: HALO0694, HALO0710.

Reaction sequence 2:
Step 1: UDP => dUDP. dUDP + Thioredoxin disulfide + H2O <=> Thioredoxin + UDP (R02018, EC 1.17.4.1). Catalysed by ribonucleoside-diphosphate reductase alpha chain: HALO2873, HALO4428; ribonucleoside-diphosphate reductase beta chain: HALO2872.
Step 2: dUDP <=> dUTP. ATP + dUDP <=> ADP + dUTP (R02331, EC 2.7.4.6). Catalysed by nucleoside-diphosphate kinase: HALO3937.
Step 3: dUTP => dUMP. dUTP + H2O <=> dUMP + Diphosphate (R02100, EC 3.6.1.23). Catalysed by dUTP diphosphatase: HALO4084.
Step 4: dUMP => dTMP. dUMP + 5,10-Methylenetetrahydrofolate <=> Dihydrofolate + dTMP (R02101, EC 2.1.1.45). Catalysed by thymidylate synthase: HALO3222.
Step 5: dTMP => dTDP. ATP + dTMP <=> ADP + dTDP (R02094, EC 2.7.4.9). Catalysed by dTMP kinase: HALO2888.
Step 6: dTDP <=> dTTP. ATP + dTDP <=> ADP + dTTP (R02093, EC 2.7.4.6). Catalysed by nucleoside-diphosphate kinase: HALO3937.

Reaction sequence 3:
Step 1: UMP <=> UDP. ATP + UMP <=> ADP + UDP (R00158, EC 2.7.4.22). Catalysed by uridylate kinase: HALO4063.
Step 2: UDP <=> UTP. ATP + UDP <=> ADP + UTP (R00156, EC 2.7.4.6). Catalysed by nucleoside-diphosphate kinase: HALO3937.
Step 3: UTP => CTP. ATP + UTP + Ammonia <=> ADP + Orthophosphate + CTP (R00571, EC 6.3.4.2). Catalysed by CTP synthase: HALO3842. Alternatively: ATP + UTP + L-Glutamine + H2O <=> ADP + Orthophosphate + CTP + L-Glutamate (R00573, EC 6.3.4.2). Catalysed by CTP synthase: HALO3842.
Step 4: CTP <=> CDP. ATP + CDP <=> ADP + CTP (R00570, EC 2.7.4.6). Catalysed by nucleoside-diphosphate kinase: HALO3937.

Reaction sequence 4:
Step 1: ADP => dADP. dADP + Thioredoxin disulfide + H2O <=> Thioredoxin + ADP (R02017, EC 1.17.4.1). Catalysed by ribonucleoside-diphosphate reductase alpha chain: HALO2873, HALO4428; ribonucleoside-diphosphate reductase beta chain: HALO2872.
Step 2: dADP => dATP. ATP + dADP <=> ADP + dATP (R01137, EC 2.7.4.6). Catalysed by nucleoside-diphosphate kinase: HALO3937.
Step 3: New starting compound: GDP => dGDP. dGDP + Thioredoxin disulfide + H2O <=> GDP + Thioredoxin (R02019, EC 1.17.4.1). Catalysed by ribonucleoside-diphosphate reductase alpha chain: HALO2873, HALO4428; ribonucleoside-diphosphate reductase beta chain: HALO2872.
Step 4: dGDP => dGTP. ATP + dGDP <=> ADP + dGTP (R01857, EC 2.7.4.6). Catalysed by nucleoside-diphosphate kinase: HALO3937.
Step 5: New starting compound: CDP => dCDP. dCDP + Thioredoxin disulfide + H2O <=> Thioredoxin + CDP (R02024, EC 1.17.4.1). Catalysed by ribonucleoside-diphosphate reductase alpha chain: HALO2873, HALO4428; ribonucleoside-diphosphate reductase beta chain: HALO2872.
Step 6: dCDP <=> dCTP. ATP + dCDP <=> ADP + dCTP (R02326, EC 2.7.4.6). Catalysed by nucleoside-diphosphate kinase: HALO3937.
Step 7: New starting compound: UDP => dUDP. Reaction R02018 (HALO2873, HALO4428, HALO2872), as in step 1 of reaction sequence 2.
Step 8: dUDP <=> dUTP. Reaction R02331 (HALO3937), as in step 2 of reaction sequence 2.

Reaction sequence 5:
Step 1: L-Glutamine => Carbamoyl phosphate. 2 ATP + L-Glutamine + HCO3- + H2O <=> 2 ADP + Orthophosphate + L-Glutamate + Carbamoyl phosphate (R00575, EC 6.3.5.5). Catalysed by carbamoyl-phosphate synthase large subunit: HALO4213; carbamoyl-phosphate synthase small subunit: HALO4214.
Step 2: Carbamoyl phosphate => N-Carbamoyl-L-aspartate. Carbamoyl phosphate + L-Aspartate <=> Orthophosphate + N-Carbamoyl-L-aspartate (R01397, EC 2.1.3.2). Catalysed by aspartate carbamoyltransferase catalytic subunit: HALO4487.
Step 3: N-Carbamoyl-L-aspartate <=> (S)-Dihydroorotate. (S)-Dihydroorotate + H2O <=> N-Carbamoyl-L-aspartate (R01993, EC 3.5.2.3). Catalysed by dihydroorotase: HALO2537.
Step 4: (S)-Dihydroorotate <=> Orotate. (S)-Dihydroorotate + Quinone <=> Orotate + Hydroquinone (R01868, EC 1.3.5.2). Catalysed by dihydroorotate dehydrogenase: HALO3332.
Step 5: Orotate + 5-Phospho-alpha-D-ribose 1-diphosphate <=> Orotidine 5'-phosphate. Orotidine 5'-phosphate + Diphosphate <=> Orotate + 5-Phospho-alpha-D-ribose 1-diphosphate (R01870, EC 2.4.2.10). Catalysed by orotate phosphoribosyltransferase: HALO4580.
Step 6: Orotidine 5'-phosphate => UMP. Orotidine 5'-phosphate <=> UMP + CO2 (R00965, EC 4.1.1.23). Catalysed by orotidine-5'-phosphate decarboxylase: HALO1859.

Further reactions:
  3-Oxopropanoate => 3-Hydroxypropanoate. 3-Hydroxypropanoate + NADP+ <=> 3-Oxopropanoate + NADPH + H+ (R09289, EC 1.1.1.-). Catalysed by 3-hydroxypropanoate dehydrogenase: HALO2443.
  Uracil => UMP. UMP + Diphosphate <=> Uracil + 5-Phospho-alpha-D-ribose 1-diphosphate (R00966, EC 2.4.2.9). Catalysed by uracil phosphoribosyltransferase: HALO2238.
  UMP => Uridine. UMP + H2O <=> Uridine + Orthophosphate (R00963, EC 3.1.3.5). Catalysed by 5'/3'-nucleotidase: HALO1267.
  UMP => Uracil. UMP + H2O <=> Uracil + D-Ribose 5-phosphate (R12955, EC 3.2.2.10). Catalysed by pyrimidine/purine-5'-nucleotide nucleosidase: HALO2556.
  dUMP => dUDP. ATP + dUMP <=> ADP + dUDP (R02098, EC 2.7.4.9). Catalysed by dTMP kinase: HALO2888.
  dUMP => Deoxyuridine. dUMP + H2O <=> Deoxyuridine + Orthophosphate (R02102, EC 3.1.3.5). Catalysed by 5'/3'-nucleotidase: HALO1267.
  Deoxyuridine <=> Uracil. Deoxyuridine + Orthophosphate <=> Uracil + 2-Deoxy-D-ribose 1-phosphate (R02484, EC 2.4.2.4). Catalysed by thymidine phosphorylase: HALO3574.
  dTMP => Thymidine. dTMP + H2O <=> Thymidine + Orthophosphate (R01569, EC 3.1.3.5). Catalysed by 5'/3'-nucleotidase: HALO1267.
  dTMP => Thymine. dTMP + H2O <=> Thymine + 2-Deoxy-D-ribose 1-phosphate (R12956, EC 3.2.2.10). Catalysed by pyrimidine/purine-5'-nucleotide nucleosidase: HALO2556.
  Thymidine <=> Thymine + 2-Deoxy-D-ribose 1-phosphate. Thymidine + Orthophosphate <=> Thymine + 2-Deoxy-D-ribose 1-phosphate (R01570, EC 2.4.2.4). Catalysed by thymidine phosphorylase: HALO3574.
  dTTP => dTMP. dTTP + H2O <=> dTMP + Diphosphate (R11323, EC 3.6.1.9, 3.6.1.-). Catalysed by nucleoside triphosphate diphosphatase: HALO2843; nucleoside triphosphate pyrophosphatase: HALO2974.
  UTP => UMP. UTP + H2O <=> UMP + Diphosphate (R00662, EC 3.6.1.9, 3.6.1.-). Catalysed by nucleoside triphosphate diphosphatase: HALO2843; nucleoside triphosphate pyrophosphatase: HALO2974.
  CTP => CMP. CTP + H2O <=> CMP + Diphosphate (R00515, EC 3.6.1.9, 3.6.1.-). Catalysed by nucleoside triphosphate diphosphatase: HALO2843; nucleoside triphosphate pyrophosphatase: HALO2974.
  CMP => Cytosine. CMP + H2O <=> Cytosine + D-Ribose 5-phosphate (R00510, EC 3.2.2.10). Catalysed by pyrimidine/purine-5'-nucleotide nucleosidase: HALO2556.
  Cytosine => Uracil. Cytosine + H2O <=> Uracil + Ammonia (R00974, EC 3.5.4.1). Catalysed by cytosine/creatinine deaminase: HALO0737.
  CMP => Cytidine. CMP + H2O <=> Cytidine + Orthophosphate (R00511, EC 3.1.3.5). Catalysed by 5'/3'-nucleotidase: HALO1267.
  CMP <=> CDP. ATP + CMP <=> ADP + CDP (R00512, EC 2.7.4.25). Catalysed by CMP/dCMP kinase: HALO2597.
  dCMP => Deoxycytidine. dCMP + H2O <=> Deoxycytidine + Orthophosphate (R01664, EC 3.1.3.5). Catalysed by 5'/3'-nucleotidase: HALO1267.
  dCMP <=> dCDP. ATP + dCMP <=> ADP + dCDP (R01665, EC 2.7.4.25). Catalysed by CMP/dCMP kinase: HALO2597.
  2'-Deoxy-5-hydroxymethylcytidine-5'-diphosphate => 2'-Deoxy-5-hydroxymethylcytidine-5'-triphosphate. 2'-Deoxy-5-hydroxymethylcytidine-5'-diphosphate + ATP <=> 2'-Deoxy-5-hydroxymethylcytidine-5'-triphosphate + ADP (R00139, EC 2.7.4.6). Catalysed by nucleoside-diphosphate kinase: HALO3937.
  Deoxycytidine => Deoxyuridine. Deoxycytidine + H2O <=> Deoxyuridine + Ammonia (R02485, EC 3.5.4.5). Catalysed by cytidine deaminase: HALO3577.
  dCTP => dUTP. dCTP + H2O <=> dUTP + Ammonia (R02325, EC 3.5.4.13). Catalysed by dCTP deaminase: HALO2221.
  Cytidine => Uridine. Cytidine + H2O <=> Uridine + Ammonia (R01878, EC 3.5.4.5). Catalysed by cytidine deaminase: HALO3577.
  5-Methylcytosine => Thymine. 5-Methylcytosine + H2O <=> Thymine + Ammonia (R01411, EC 3.5.4.1). Catalysed by cytosine/creatinine deaminase: HALO0737.
  3'-UMP => Uridine. 3'-UMP + H2O <=> Uridine + Orthophosphate (R01877, EC 3.1.3.6). Catalysed by 5'/3'-nucleotidase: HALO1267.
  3'-CMP => Cytidine. 3'-CMP + H2O <=> Cytidine + Orthophosphate (R02370, EC 3.1.3.6). Catalysed by 5'/3'-nucleotidase: HALO1267.

Name of this pathway: Pyrimidine metabolism - Halomonas sp. R57-5
KEGG pathway ham00240
Class: Metabolism > Nucleotide metabolism

Modules complete in this genome:
  Pyrimidine degradation, uracil => beta-alanine, thymine => 3-aminoisobutanoate (M00046)
  Pyrimidine ribonucleotide biosynthesis, UMP => UDP/UTP,CDP/CTP (M00052)
  Deoxyribonucleotide biosynthesis, ADP/GDP/CDP/UDP => dATP/dGTP/dCTP/dUTP (M00053)
  Pyrimidine deoxyribonucleotide biosynthesis, UDP => dTTP (M00938)
